Organism: Leptospira fletcheri. Proteins placed by automatic annotation (unreviewed entries).

Member: apolipoprotein N-acyltransferase (EC 2.3.1.269). Genes: lnt (EHO60_14560, A0A4R9GA05), lnt (EHO60_04365, A0A4R9GFU4)
  N-terminal S-1,2-diacyl-sn-glyceryl-L-cysteinyl-[lipoprotein] + a glycerophospholipid = N-acyl-S-1,2-diacyl-sn-glyceryl-L-cysteinyl-[lipoprotein] + a 2-acyl-sn-glycero-3-phospholipid + H(+) [RHEA:48228]

Pathway: lipoprotein biosynthesis (N-acyl transfer) (protein modification) in Leptospira fletcheri.
